Pathway: Cysteine and methionine metabolism - Spironucleus salmonicida
KEGG pathway ssao00270
Organism: Spironucleus salmonicida (Eukaryotes > Protists > Metamonada > Diplomonads)
Derived from the reference map by orthology, which does not show that the pathway is active here.
Only part of this genome's gene assignments is listed here.
Class: Metabolism > Amino acid metabolism

Cysteine and methionine are sulfur-containing amino acids. Cysteine is synthesized from serine through different pathways in different organism groups. In bacteria and plants, cysteine is converted from serine (via acetylserine) by transfer of hydrogen sulfide. In animals, methionine-derived homocysteine is used as sulfur source and its condensation product with serine (cystathionine) is converted to cysteine. Cysteine is metabolized to pyruvate in multiple routes. Methionine is an essential amino acid, which animals cannot synthesize. In bacteria and plants, methionine is synthesized from aspartate. S-Adenosylmethionine (SAM), synthesized from methionine and ATP, is a methyl group donor in many important transfer reactions including DNA methylation for regulation of gene expression. SAM may also be used to regenerate methionine in the methionine salvage pathway.

## Cysteine biosynthesis, serine => cysteine (module M00021, complete in this genome)
Step 1: L-Serine <=> O-Acetyl-L-serine. L-Serine + Acetyl-CoA <=> O-Acetyl-L-serine + CoA (R00586, EC 2.3.1.30). Catalysed by serine O-acetyltransferase: SS50377_25668 (94299691).
Step 2: O-Acetyl-L-serine + Hydrogen sulfide => L-Cysteine. O-Acetyl-L-serine + Hydrogen sulfide <=> L-Cysteine + Acetate (R00897, EC 2.5.1.47). Catalysed by cysteine synthase: SS50377_22015 (94296038), SS50377_22019 (94296042), SS50377_24310 (94298333), SS50377_24898 (94298921).

## Further reactions
- L-Methionine => S-Adenosyl-L-methionine. Orthophosphate + Diphosphate + S-Adenosyl-L-methionine <=> ATP + L-Methionine + H2O (R00177, EC 2.5.1.6). Catalysed by S-adenosylmethionine synthetase: SS50377_28139 (94302162).
- 2-Oxobutanoate <=> (S)-2-Aminobutanoate. (S)-2-Aminobutanoate + 2-Oxoglutarate <=> 2-Oxobutanoate + L-Glutamate (R10991, EC 2.6.1.42). Catalysed by branched-chain amino acid aminotransferase: SS50377_26499 (94300522).
- 3-Sulfino-L-alanine => 3-Sulfinylpyruvate. 3-Sulfino-L-alanine + 2-Oxoglutarate <=> 3-Sulfinylpyruvate + L-Glutamate (R02619, EC 2.6.1.1). Catalysed by aspartate aminotransferase, mitochondrial: SS50377_21152 (94295175), SS50377_25037 (94299060).
- Mercaptopyruvate => Pyruvate. Mercaptopyruvate + Thioredoxin <=> Hydrogen sulfide + Pyruvate + Thioredoxin disulfide (R03105, EC 2.8.1.2). Catalysed by thiosulfate/3-mercaptopyruvate sulfurtransferase: SS50377_23485 (94297508), SS50377_24681 (94298704).
- L-Cysteine <=> Mercaptopyruvate. L-Cysteine + 2-Oxoglutarate <=> Mercaptopyruvate + Glutamate (R00896, EC 2.6.1.1). Catalysed by aspartate aminotransferase, mitochondrial: SS50377_21152, SS50377_25037.
- L-Cysteate <=> 3-Sulfopyruvate. L-Cysteate + 2-Oxoglutarate <=> 3-Sulfopyruvate + L-Glutamate (R02433, EC 2.6.1.1). Catalysed by aspartate aminotransferase, mitochondrial: SS50377_21152, SS50377_25037.
- O-Phospho-L-serine => L-Cysteine. O-Phospho-L-serine + Hydrogen sulfide <=> L-Cysteine + Orthophosphate (R07274, EC 2.5.1.47). Catalysed by cysteine synthase: SS50377_22015, SS50377_22019, SS50377_24310, SS50377_24898.
- (2R)-3-Sulfolactate <=> 3-Sulfopyruvate. (2R)-3-Sulfolactate + NAD+ <=> 3-Sulfopyruvate + NADH + H+ (R07136, EC 1.1.1.37). Catalysed by malate dehydrogenase: SS50377_21869 (94295892), SS50377_21895 (94295918).

## Modules complete in this genome
- Cysteine biosynthesis, serine => cysteine (M00021)
